Lipoprotein biosynthesis (signal peptide cleavage) in Actinoplanes teichomyceticus

Class: Protein modification. Proteins placed by automatic annotation (unreviewed entries).

Other members. Genes: lspA (FHX34_102445, A0A561WJ88)
